2759694.3 (emmamglass/bacterialvaginosis_interactions): Thiamine metabolism
Organism: Gardnerella massiliensis
8 reactions and 6 genes.
The model file names no subsystems; reactions are grouped by the subsystem or pathway that their identifiers have in BiGG, VMH, KEGG or MetaCyc, so a group may be only a fragment of its pathway.
The model names genes by KEGG entries, such as gva:HMPREF0424_1158. These are probably homologs, not this organism's own genes.

- 4-Methyl-5--2-hydroxyethyl-thiazole + ATP ⇌ 4-Methyl-5--2-phosphoethyl-thiazole + ADP + H+ in the cytosol. Hydroxyethylthiazole Kinase (EC 2.7.1.50), encoded by gva:HMPREF0424_1158.
- Toxopyrimidine + 4-Methyl-5--2-hydroxyethyl-thiazole → Thiamin + H2O in the cytosol. Thiamin Hydrolase (EC 3.5.99.2), encoded by gvh:HMPREF9231_0569.
- ATP + Thiamin ⇌ TPP + AMP + H+ in the cytosol. Thiamine Pyrophosphokinase (EC 2.7.6.2), encoded by gva:HMPREF0424_0473.
- H2O + TPP ⇌ Phosphate + H+ + Thiamine phosphate in the cytosol. Thiamin Diphosphate Phosphohydrolase (EC 3.6.1.15), encoded by psuu:Psuf_007680.
- Thiamine phosphate + H2O → Phosphate + H+ + Thiamin in the cytosol. Rxnqt-4191.D (EC 3.1.3.-, 3.1.3.100, 3.1.3.2), encoded by psuu:Psuf_007680.
- Glycine → Iminoglycine + 2 H+ in the cytosol. glycine oxidase (EC 1.4.3.19), encoded by gva:HMPREF0424_1286.
- ATP + Toxopyrimidine ⇌ ADP + H+ + 4-Amino-5-phosphomethyl-2-methylpyrimidine in the cytosol. Hydroxymethylpyrimidine Kinase (Phosphorylating) (EC 2.7.1.49), encoded by gvg:HMPREF0421_20209.
- 4-Amino-5-phosphomethyl-2-methylpyrimidine + ATP ⇌ 4-Amino-2-methyl-5-diphosphomethylpyrimidine + ADP in the cytosol. Hydroxymethylpyrimidine Phosphokinase (EC 2.7.4.7), encoded by gvg:HMPREF0421_20209.